One subsystem of 16bestgem Nannochloropsis gaditana, a genome-scale metabolic model of Microchloropsis gaditana: 4 reactions and 16 genes.

reaction | equation | compartment | EC | gene rule | PMID
fumarate hydratase | (S)-malate <=> fumarate + H2O | cytosol | - | (Naga_100031g3) or (Naga_100240g2) or (Naga_100111g11) or (Naga_100003g62) or (Naga_100021g21) | -
RXN-14971 | an electron-transfer quinone + succinate <=> an electron-transfer quinol + fumarate | cytosol | - | (Naga_100001g42) or (Naga_100024g37) or (Naga_100305g3) or (Naga_100319g6) or (Naga_100015g37) | -
malate dehydrogenase | (S)-malate + NAD+ <=> oxaloacetate + NADH + H+ | cytosol | - | (Naga_101068g1) or (Naga_100008g23) or (Naga_101050g3) or (Naga_100855g2) or (Naga_100256g6) | -
ATP:oxaloacetate carboxy-lyase (transphosphorylating) | oxaloacetate + ATP <=> CO2 + phosphoenolpyruvate + ADP | cytosol | - | Naga_100056g12 | -

Genes: Naga_100031g3, Naga_100240g2, Naga_100111g11, Naga_100003g62, Naga_100021g21, Naga_101068g1, Naga_100008g23, Naga_101050g3, Naga_100855g2, Naga_100256g6, Naga_100056g12, Naga_100001g42, Naga_100024g37, Naga_100305g3, Naga_100319g6, Naga_100015g37

Subsystem: superpathway of glyoxylate cycle and fatty acid degradation